Organism: Zea mays CML228
Source: MaizeGDB_E2P2_CML228 E2P2 pathway table (computationally predicted pathway/genome database)

Steps:
1. a 5,10-methylenetetrahydrofolate + 3-methyl-2-oxobutanoate + H2O => 2-dehydropantoate + a tetrahydrofolate (EC 2.1.2.11)
   enzyme: 3-methyl-2-oxobutanoate hydroxymethyltransferase, encoded by Zm00022ab344810
2. 2-dehydropantoate + NADPH + H+ => (R)-pantoate + NADP+ (EC 1.1.1.169)
   no enzyme is linked to this step in the database
3. β-alanine + (R)-pantoate + ATP => H+ + (R)-pantothenate + diphosphate + AMP (EC 6.3.2.1)
   enzyme: pantoate--beta-alanine ligase (AMP-forming), encoded by Zm00022ab065270
4. (R)-pantothenate + ATP => H+ + (R)-4'-phosphopantothenate + ADP (EC 2.7.1.33)
   enzyme: pantothenate kinase, encoded by Zm00022ab325710, Zm00022ab378940

Genes (4): Zm00022ab344810, Zm00022ab065270, Zm00022ab325710, Zm00022ab378940

Pathway name: phosphopantothenate biosynthesis I

Identifier: PANTO-PWY
Synonyms: vitamin B5 biosynthesis
Pathway class: Phosphopantothenate Biosynthesis
Linked pathways: β-alanine -> β Alanine Biosynthesis; (R)-4'-phosphopantothenate -> coenzyme A biosynthesis I (prokaryotic); L-valine -> L-valine biosynthesis; (R)-4'-phosphopantothenate -> coenzyme A biosynthesis I (prokaryotic); 3-methyl-2-oxobutanoate -> L-valine biosynthesis
Evidence in the reference record: experimental

Summary (from the reference record of this pathway):
Pantothenate (vitamin B5) is the universal precursor for the synthesis of the 4'-phosphopantetheine moiety of coenzyme A and acyl carrier protein. Only plants and microorganisms can synthesize pantothenate de novo. In contrast to the bacterial biosynthesis of pantothenate (phosphopantothenate biosynthesis I), plant pathways for pantothenate formation are incomplete. Feeding studies in Pisum sativum leaf discs support the existence of a similar biosynthesis pathway of pantothenate via pantoate: when fed with [14C]valine, the radiolabel was incorporated into α-oxoisovalerate, oxopantoate and pantoate. A number of enzymes involved in pantothenate biosynthesis have recently been studied in Arabidopsis through complementation experiments using E.coli pantothenate biosynthetic mutants [PMID 14675432]. The origin of plant β-alanine is uncertain but appears to be different from that of bacteria which synthesize it from L-aspartate. Instead plants seem to produce β-alanine from a variety of other sources, like polyamines, uracil and propionate (see β-alanine biosynthesis II).
